Purine nucleoside salvage in Clostridium luticellarii

Class: Purine metabolism. Proteins placed by automatic annotation (unreviewed entries).

Member: purine-nucleoside phosphorylase (EC 2.4.2.1). Genes: punA (CLLU_11520, A0A2T0BPL2)
  a purine 2'-deoxy-D-ribonucleoside + phosphate = a purine nucleobase + 2-deoxy-alpha-D-ribose 1-phosphate [RHEA:36431]
